# Candidatus Nanosynbacter featherlites BB001

Carbohydrate-active enzymes of this genome, by CAZy family (locus or protein name [GenBank protein]).
Taxonomy ID: 2572088
Lineage: cellular organisms; Bacteria; Bacillati; Minisyncoccota; Nanosynbacteria; Nanosynbacterales; Nanosynbacteraceae; Nanosynbacter
Glycoside Hydrolases (GH) in 8 proteins; GlycosylTransferases (GT) in 15 proteins; Carbohydrate Esterases (CE) in 1 proteins; Carbohydrate-Binding Modules (CBM) in 2 proteins

GH1
  FBF37_01180 [QCT42086.1]
GH5
  FBF37_03540 [QCT42507.1]
GH13
  FBF37_02280 [QCT42287.1]
GH37
  FBF37_02265 (TreF) [QCT42284.1]
GH57
  FBF37_01770 [QCT42194.1]
GHnc
  FBF37_03345 [QCT42476.1]
  FBF37_03005 [QCT42420.1]
GT2
  FBF37_03960 [QCT42580.1]
  FBF37_04010 [QCT42590.1]
  FBF37_02775 [QCT42378.1]
  FBF37_03930 [QCT42575.1]
GT4
  FBF37_01305 [QCT42109.1]
  FBF37_01765 [QCT42193.1]
  FBF37_03920 [QCT42573.1]
  FBF37_04015 [QCT42591.1]
  FBF37_01310 [QCT42110.1]
GT8
  FBF37_03980 [QCT42584.1]
GT28
  FBF37_01215 [QCT42092.1]
GT35
  FBF37_03105 (fragment) [QCT42434.1]
GT51
  FBF37_02335 [QCT42295.1]
GT119
  FBF37_01210 [QCT42091.1]
GTnc
  FBF37_03975 (fragment) [QCT42583.1]
CE4
  FBF37_03700 (fragment) [QCT42535.1]
CBM48+GH13
  FBF37_02035 [QCT42241.1]
CBM50+CBM50
  FBF37_02920 [QCT42403.1]